Thiamine diphosphate biosynthesis in Roseovarius nanhaiticus

Class: Cofactor biosynthesis. Proteins placed by automatic annotation (unreviewed entries).

Sub-pathway: 4-methyl-5-(2-phosphoethyl)-thiazole from 5-(2-hydroxyethyl)-4-methylthiazole
Step 1 of 1: hydroxyethylthiazole kinase (EC 2.7.1.50). Genes: thiM (SAMN05421666_0079, A0A1N7EA29)
  5-(2-hydroxyethyl)-4-methylthiazole + ATP = 4-methyl-5-(2-phosphooxyethyl)-thiazole + ADP + H(+) [RHEA:24212]

Sub-pathway: thiamine phosphate from 4-amino-2-methyl-5-diphosphomethylpyrimidine and 4-methyl-5-(2-phosphoethyl)-thiazole
Step 1 of 1: thiamine phosphate synthase (EC 2.5.1.3). Genes: thiE (SAMN05421666_0078, A0A1N7EA38)
  4-methyl-5-(2-phosphooxyethyl)-thiazole + 4-amino-2-methyl-5-(diphosphooxymethyl)pyrimidine + H(+) = thiamine phosphate + diphosphate [RHEA:22328]
  2-[(2R,5Z)-2-carboxy-4-methylthiazol-5(2H)-ylidene]ethyl phosphate + 4-amino-2-methyl-5-(diphosphooxymethyl)pyrimidine + 2 H(+) = thiamine phosphate + CO2 + diphosphate [RHEA:47844]
  2-(2-carboxy-4-methylthiazol-5-yl)ethyl phosphate + 4-amino-2-methyl-5-(diphosphooxymethyl)pyrimidine + 2 H(+) = thiamine phosphate + CO2 + diphosphate [RHEA:47848]

Not placed at a step:
Other members. Genes: SAMN05421666_0077 (A0A1N7EA02)
